Organism: Brachypodium distachyon
Source: MapMan bin assignment (PLAZA 5.0)

Genes assigned to this bin (1):
- LOC100834476 (110 kDa U5 small nuclear ribonucleoprotein component CLO)

MapMan bin: RNA processing > pre-mRNA splicing > U2-type-intron-specific major spliceosome > U5 small nuclear ribonucleoprotein particle (snRNP) > protein factor (SNU114/U5-116kDa)
Identifier: 16.2.1.4.2
Parent bin: RNA processing > pre-mRNA splicing > U2-type-intron-specific major spliceosome > U5 small nuclear ribonucleoprotein particle (snRNP)
